Organism: Davidia involucrata
Source: MapMan bin assignment (PLAZA 5.0)

Genes assigned to this bin (1):
- Dinv32027

MapMan bin: RNA processing > organelle machinery > pre-mRNA splicing > mitochondrial RNA splicing > group-II intron splicing > splicing factor (WTF9)
Identifier: 16.11.4.2.1.7
Parent bin: RNA processing > organelle machinery > pre-mRNA splicing > mitochondrial RNA splicing > group-II intron splicing
